DNA replication in Flavobacterium subsaxonicum WB 4.1-42 = DSM 21790

Class: Genetic information processing. Proteins placed by automatic annotation (unreviewed entries).

Member: ribonucleoside-diphosphate reductase (EC 1.17.4.1). Genes: Q766_13495 (A0A0A2ML56)
  a 2'-deoxyribonucleoside 5'-diphosphate + [thioredoxin]-disulfide + H2O = a ribonucleoside 5'-diphosphate + [thioredoxin]-dithiol [RHEA:23252]
Other members. Genes: Q766_13490 (A0A0A2MHT6)
